Organism: Chinchilla lanigera
Source: Rat Genome Database Pathway Ontology annotations
Evidence codes: ISO sequence orthology

Genes annotated directly (3):
- Cacnb1 (calcium voltage-gated channel auxiliary subunit beta 1): ISO from SMPDB
- Cacna1c (calcium voltage-gated channel subunit alpha1 C): ISO from SMPDB
- Cacna2d2 (calcium voltage-gated channel auxiliary subunit alpha2delta 2): ISO from SMPDB

Pathway: felodipine pharmacokinetics pathway
The pathway of processing - absorption, distribution, metabolism or elimination - of felodipine. The drug is a calcium channel blocker used in the treatment of high blood pressure.  Genetic variations can result in changes in the availability of the drug.
Identifier: PW:0002469
Parent terms: is a felodipine drug pathway
